MapMan bin: Phytohormone action > auxin > transport > auxin efflux transporter (ABCB19)
Species: Cucumis sativus L.
Database: MapMan bin assignment (PLAZA 5.0)
Identifier: 11.2.4.3
Parent bin: Phytohormone action > auxin > transport

Genes assigned to this bin (1):
- CsaV3_5G037960
